Ubiquinone and other terpenoid-quinone biosynthesis - Aeromonas mytilicola subsp. aquatica
KEGG pathway amyq00130
Organism: Aeromonas mytilicola subsp. aquatica (Prokaryotes > Bacteria > other Gammaproteobacteria > Aeromonas)
The steps and any description are KEGG's general ones. This genome's genes are matched to them by orthology.
Only part of this genome's gene assignments is listed here.
Class: Metabolism > Metabolism of cofactors and vitamins

Ubiquinone (UQ), also called coenzyme Q, and plastoquinone (PQ) are electron carriers in oxidative phosphorylation and photosynthesis, respectively. The quinoid nucleus of ubiquinone is derived from the shikimate pathway; 4-hydroxybenzoate is directly formed from chorismate in bacteria, while it can be formed from either chorismate or tyrosine in yeast. The following biosynthesis of terpenoid moiety involves reactions of prenylation, decarboxylation, and three hydroxylations alternating with three methylations. The order of these reactions are somewhat different between bacteria and yeast. Phylloquinone (vitamin K1), menaquinone (vitamin K2), and tocopherol (vitamin E) are fat-soluble vitamins. Phylloquinone is a compound present in all photosynthetic plants serving as a cofactor for photosystem I-mediated electron transport. Menaquinone is an obligatory component of the electron-transfer pathway in bacteria.

Reactions:
Isochorismate => 2-Succinyl-5-enolpyruvyl-6-hydroxy-3-cyclohexene-1-carboxylate. Isochorismate + 2-Oxoglutarate <=> 2-Succinyl-5-enolpyruvyl-6-hydroxy-3-cyclohexene-1-carboxylate + CO2 (R08165, EC 2.2.1.9). Catalysed by 2-succinyl-5-enolpyruvyl-6-hydroxy-3-cyclohexene-1-carboxylate synthase: menD (ACFWHB_19225).
(1R,6R)-6-Hydroxy-2-succinylcyclohexa-2,4-diene-1-carboxylate => 2-Succinylbenzoate. 2-Succinylbenzoate + H2O <=> (1R,6R)-6-Hydroxy-2-succinylcyclohexa-2,4-diene-1-carboxylate (R04031, EC 4.2.1.113). Catalysed by o-succinylbenzoate synthase: menC (ACFWHB_19240).
2-Succinylbenzoyl-CoA <=> 1,4-Dihydroxy-2-naphthoyl-CoA. 2-Succinylbenzoyl-CoA <=> 1,4-Dihydroxy-2-naphthoyl-CoA + H2O (R07263, EC 4.1.3.36). Catalysed by naphthoate synthase: menB (ACFWHB_19235).
1,4-Dihydroxy-2-naphthoyl-CoA => 1,4-Dihydroxy-2-naphthoate. 1,4-Dihydroxy-2-naphthoyl-CoA + H2O <=> 1,4-Dihydroxy-2-naphthoate + CoA (R07262, EC 3.1.2.28). Catalysed by 1,4-dihydroxy-2-naphthoyl-CoA hydrolase: ACFWHB_08885.
4-Hydroxybenzoate + all-trans-Polyprenyl diphosphate => 4-Hydroxy-3-polyprenylbenzoate. all-trans-Polyprenyl diphosphate + 4-Hydroxybenzoate <=> 4-Hydroxy-3-polyprenylbenzoate + Diphosphate (R05000, EC 2.5.1.39). Catalysed by 4-hydroxybenzoate polyprenyltransferase: ubiA (ACFWHB_00485).
2-Polyprenyl-6-hydroxyphenol => 2-Polyprenyl-6-methoxyphenol. 2-Polyprenyl-6-hydroxyphenol + S-Adenosyl-L-methionine <=> 2-Polyprenyl-6-methoxyphenol + S-Adenosyl-L-homocysteine (R08769, EC 2.1.1.222). Catalysed by 2-polyprenyl-6-hydroxyphenyl methylase / 3-demethylubiquinone-9 3-methyltransferase: ubiG (ACFWHB_10325).
2-Polyprenyl-6-methoxyphenol => 2-Methoxy-6-all-trans-polyprenyl-1,4-benzoquinol. 2-Polyprenyl-6-methoxyphenol + Oxygen <=> 2-Methoxy-6-all-trans-polyprenyl-1,4-benzoquinol + H2O (R12658, EC 1.14.13.-). Catalysed by 2-octaprenyl-6-methoxyphenol hydroxylase: ubiH (ACFWHB_09010).
3-Demethylubiquinol => Ubiquinol. S-Adenosyl-L-methionine + 3-Demethylubiquinol <=> S-Adenosyl-L-homocysteine + Ubiquinol (R12657, EC 2.1.1.64). Catalysed by 2-polyprenyl-6-hydroxyphenyl methylase / 3-demethylubiquinone-9 3-methyltransferase: ubiG.
2-Polyprenyl-6-methoxyphenol + Oxygen <=> 2-Polyprenyl-6-methoxy-1,4-benzoquinone + H2O (R08773, EC 1.14.13.-). Catalysed by 2-octaprenyl-6-methoxyphenol hydroxylase: ubiH.

Modules complete in this genome:
Menaquinone biosynthesis, chorismate (+ polyprenyl-PP) => menaquinol (M00116)
Ubiquinone biosynthesis, prokaryotes, chorismate (+ polyprenyl-PP) => ubiquinol (M00117)
